Organism: Acer truncatum
Source: MapMan bin assignment (PLAZA 5.0)

Genes assigned to this bin (1):
- Atru.chr13.150

MapMan bin: Carbohydrate metabolism > starch metabolism > degradation > phosphorylation > dikinase regulator (ESV1)
Identifier: 3.2.3.1.3
Parent bin: Carbohydrate metabolism > starch metabolism > degradation > phosphorylation
